# Pantothenate and CoA biosynthesis - Rodentibacter haemolyticus
KEGG pathway rhae00770
Organism: Rodentibacter haemolyticus (Prokaryotes > Bacteria > other Gammaproteobacteria > Rodentibacter)
Genes are placed on KEGG's reference pathway by orthology. The organism may not use every step.
Only part of this genome's gene assignments is listed here.
Class: Metabolism > Metabolism of cofactors and vitamins

Coenzyme A biosynthesis, pantothenate => CoA (module M00120, complete in this genome):
1) Pantothenate => D-4'-Phosphopantothenate. ATP + Pantothenate <=> ADP + D-4'-Phosphopantothenate (R03018, EC 2.7.1.33). Catalysed by type I pantothenate kinase: coaA (IHV77_05950).
2) D-4'-Phosphopantothenate => (R)-4'-Phosphopantothenoyl-L-cysteine. CTP + D-4'-Phosphopantothenate + L-Cysteine <=> CMP + Diphosphate + (R)-4'-Phosphopantothenoyl-L-cysteine (R04231, EC 6.3.2.5). Catalysed by phosphopantothenoylcysteine decarboxylase / phosphopantothenate---cysteine ligase: coaBC (IHV77_04135).
3) (R)-4'-Phosphopantothenoyl-L-cysteine => Pantetheine 4'-phosphate. (R)-4'-Phosphopantothenoyl-L-cysteine <=> Pantetheine 4'-phosphate + CO2 (R03269, EC 4.1.1.36). Catalysed by phosphopantothenoylcysteine decarboxylase / phosphopantothenate---cysteine ligase: coaBC.
4) Pantetheine 4'-phosphate <=> Dephospho-CoA. ATP + Pantetheine 4'-phosphate <=> Diphosphate + Dephospho-CoA (R03035, EC 2.7.7.3). Catalysed by pantetheine-phosphate adenylyltransferase: coaD (IHV77_04750).
5) Dephospho-CoA => CoA. ATP + Dephospho-CoA <=> ADP + CoA (R00130, EC 2.7.1.24). Catalysed by dephospho-CoA kinase: coaE (IHV77_07840).

Further reactions:
* L-Valine <=> 3-Methyl-2-oxobutanoic acid. L-Valine + 2-Oxoglutarate <=> 3-Methyl-2-oxobutanoic acid + L-Glutamate (R01214, EC 2.6.1.42). Catalysed by branched-chain amino acid aminotransferase: IHV77_02180.
* 3-Aminopropanal => beta-Alanine. 3-Aminopropanal + NAD+ + H2O <=> beta-Alanine + NADH + H+ (R00904, EC 1.2.1.3). Catalysed by aldehyde dehydrogenase (NAD+): IHV77_05130.
* Pantetheine 4'-phosphate <=> Dephospho-CoA. Dephospho-CoA + H2O <=> Pantetheine 4'-phosphate + AMP (R03036, EC 3.6.1.9). Catalysed by nucleoside triphosphate diphosphatase: mazG (IHV77_06145).
* Acyl-carrier protein => Pantetheine 4'-phosphate + Apo-[acyl-carrier protein]. Acyl-carrier protein + H2O <=> Pantetheine 4'-phosphate + Apo-[acyl-carrier protein] (R01623, EC 3.1.4.14). Catalysed by acyl carrier protein phosphodiesterase: IHV77_08320.
* Pyruvate => (S)-2-Acetolactate. (S)-2-Acetolactate + CO2 <=> 2 Pyruvate (R00226, EC 2.2.1.6). Catalysed by acetolactate synthase I/II/III large subunit: IHV77_07220, IHV77_10615; acetolactate synthase I/III small subunit: ilvN (IHV77_10620); acetolactate synthase II small subunit: ilvM (IHV77_07215).
* (S)-2-Acetolactate => (R)-2,3-Dihydroxy-3-methylbutanoate. (R)-2,3-Dihydroxy-3-methylbutanoate + NADP+ <=> (S)-2-Acetolactate + NADPH + H+ (R04439, EC 1.1.1.86). Catalysed by ketol-acid reductoisomerase: ilvC (IHV77_07135).
* (R)-2,3-Dihydroxy-3-methylbutanoate => 3-Methyl-2-oxobutanoic acid. (R)-2,3-Dihydroxy-3-methylbutanoate <=> 3-Methyl-2-oxobutanoic acid + H2O (R04441, EC 4.2.1.9). Catalysed by dihydroxy-acid dehydratase: ilvD (IHV77_07210).
* Pantetheine => Pantetheine 4'-phosphate. ATP + Pantetheine <=> ADP + Pantetheine 4'-phosphate (R02971, EC 2.7.1.33). Catalysed by type I pantothenate kinase: coaA.
* N-((R)-Pantothenoyl)-L-cysteine => (R)-4'-Phosphopantothenoyl-L-cysteine. ATP + N-((R)-Pantothenoyl)-L-cysteine <=> ADP + (R)-4'-Phosphopantothenoyl-L-cysteine (R04391, EC 2.7.1.33). Catalysed by type I pantothenate kinase: coaA.

Modules complete in this genome:
* Valine/isoleucine biosynthesis, pyruvate => valine / 2-oxobutanoate => isoleucine (M00019)
* Coenzyme A biosynthesis, pantothenate => CoA (M00120)
